A KEGG organism pathway
Organism: Pseudomonas moorei (Prokaryotes > Bacteria > other Gammaproteobacteria > Pseudomonas)
The steps and any description are KEGG's general ones. This genome's genes are matched to them by orthology.

Reactions
  5-Oxoproline => L-Glutamate. ATP + 5-Oxoproline + 2 H2O <=> ADP + Orthophosphate + L-Glutamate (R00251, EC 3.5.2.9). Catalysed by 5-oxoprolinase (ATP-hydrolysing) subunit A: PMm318_A26310, PMm318_A48260; 5-oxoprolinase (ATP-hydrolysing) subunit B: PMm318_A26320; 5-oxoprolinase (ATP-hydrolysing) subunit C: PMm318_A26330.
  Glutathione => Cys-Gly + L-Glutamate. Glutathione + H2O <=> Cys-Gly + L-Glutamate (R00494, EC 3.4.19.13). Catalysed by gamma-glutamyltranspeptidase / glutathione hydrolase: ggt_1 (PMm318_A03170), ggt_2 (PMm318_A50990).
  Glutathione + L-Amino acid => (5-L-Glutamyl)-L-amino acid + Cys-Gly. Glutathione + L-Amino acid <=> Cys-Gly + (5-L-Glutamyl)-L-amino acid (R01262, EC 2.3.2.2). Catalysed by gamma-glutamyltranspeptidase / glutathione hydrolase: ggt_1, ggt_2.
  R-S-Glutathione => R-S-Cysteinylglycine + L-Glutamate. R-S-Glutathione + H2O <=> R-S-Cysteinylglycine + L-Glutamate (R03916, EC 2.3.2.2). Catalysed by gamma-glutamyltranspeptidase / glutathione hydrolase: ggt_1, ggt_2.
  Glutathione <=> Cys-Gly + 5-Oxoproline (R11861, EC 4.3.2.7). Catalysed by glutathione-specific gamma-glutamylcyclotransferase: PMm318_A09880.

The pathway described above: Glutathione metabolism - Pseudomonas moorei
KEGG pathway pmor00480
Class: Metabolism > Metabolism of other amino acids

Modules complete in this genome
  Glutathione biosynthesis, glutamate => glutathione (M00118)
